Organism: Vibrio parahaemolyticus. Proteins placed by automatic annotation (unreviewed entries).

Sub-pathway: CoA from (R)-pantothenate
Step 4 of 5: pantetheine-phosphate adenylyltransferase (EC 2.7.7.3). Genes: coaD (CA163_05085, B3IUQ3)
  (R)-4'-phosphopantetheine + ATP + H(+) = 3'-dephospho-CoA + diphosphate [RHEA:19801]

Pathway: coenzyme A biosynthesis (cofactor biosynthesis) in Vibrio parahaemolyticus.
